Organism: Homo sapiens

Components:
- MATN2 (Matrilin-2, UniProt O00339)
- HPR (Haptoglobin-related protein, UniProt P00739)
- APOC3 (Apolipoprotein C-III, UniProt P02656)
- C4A (Complement C4-A, UniProt P0C0L4)
- ITIH1 (Inter-alpha-trypsin inhibitor heavy chain H1, UniProt P19827)
- THBS4 (Thrombospondin-4, UniProt P35443)

hu.MAP: huMAP3_10426.1
Evidence: machine learning method evidence used in automatic assertion (ECO:0008004)

Complex: Predicted complex APOC3-C4A-HPR-ITIH1 and others
Complex Portal accession: CPX-22971